A KEGG organism pathway
Organism: Chitinophaga pinensis (Prokaryotes > Bacteria > Bacteroidota > Chitinophaga)
Derived from the reference map by orthology, which does not show that the pathway is active here.

[Genes]
- Cpin_1114: AMP-dependent synthetase and ligase [K01897; EC 6.2.1.3]
- Cpin_6591: isocitrate dehydrogenase, NADP-dependent [K00031; EC 1.1.1.42]
- Cpin_6592: isocitrate dehydrogenase, NADP-dependent [K00031; EC 1.1.1.42]
- Cpin_2930: Hydroxymethylglutaryl-CoA lyase [K01640; EC 4.1.3.4]
- Cpin_2389: Catalase [K03781; EC 1.11.1.6]
- Cpin_5844: Catalase [K03781; EC 1.11.1.6]
- Cpin_1061: Superoxide dismutase [K04564; EC 1.15.1.1]
- Cpin_1320: Superoxide dismutase [K04564; EC 1.15.1.1]
- Cpin_4803: manganese and iron superoxide dismutase [K04564; EC 1.15.1.1]

Name of this pathway: Peroxisome - Chitinophaga pinensis
KEGG pathway cpi04146
Class: Cellular Processes > Transport and catabolism
